Ascorbate and aldarate metabolism - Porphyromonas somerae
KEGG pathway psoe00053
Organism: Porphyromonas somerae (Prokaryotes > Bacteria > Bacteroidota > Porphyromonas)
Derived from the reference map by orthology, which does not show that the pathway is active here.
Class: Metabolism > Carbohydrate metabolism

UDP-GlcA/GalA biosynthesis, UDP-Glc => UDP-GlcA => UDP-GalA (module M00999, complete in this genome):
1) UDP-glucose => UDP-glucuronate. UDP-glucose + H2O + 2 NAD+ <=> UDP-glucuronate + 2 NADH + 2 H+ (R00286, EC 1.1.1.22). Catalysed by UDPglucose 6-dehydrogenase: CE91St14_01580.
2) UDP-glucuronate <=> UDP-D-galacturonate (R01385, EC 5.1.3.6). Catalysed by UDP-glucuronate 4-epimerase: CE91St14_06350.

Modules complete in this genome:
  UDP-GlcA/GalA biosynthesis, UDP-Glc => UDP-GlcA => UDP-GalA (M00999)
